External stimuli response > virus > virus infection > resistance factor (BTR1)
Helianthus annuus, MapMan bin assignment (PLAZA 5.0)

Identifier: 26.11.3.2
Parent bin: External stimuli response > virus > virus infection

Genes assigned to this bin (2):
- HanXRQChr14g0456171
- HanXRQChr08g0218311
